L-tryptophan biosynthesis in Puccinia graminis f. sp. tritici CRL 75-36-700-3

Class: Amino-acid biosynthesis. Proteins placed by automatic annotation (unreviewed entries).

Sub-pathway: L-tryptophan from chorismate
Step 4 of 5: indole-3-glycerol-phosphate synthase (EC 4.1.1.48); phosphoribosylanthranilate isomerase (EC 5.3.1.24); anthranilate synthase (EC 4.1.3.27). Genes: PGTG_17687 (E3L508)
  1-(2-carboxyphenylamino)-1-deoxy-D-ribulose 5-phosphate + H(+) = (1S,2R)-1-C-(indol-3-yl)glycerol 3-phosphate + CO2 + H2O [RHEA:23476]
  N-(5-phospho-beta-D-ribosyl)anthranilate = 1-(2-carboxyphenylamino)-1-deoxy-D-ribulose 5-phosphate [RHEA:21540]
  chorismate + L-glutamine = anthranilate + pyruvate + L-glutamate + H(+) [RHEA:21732]
Step 5 of 5: tryptophan synthase (EC 4.2.1.20). Genes: PGTG_02798 (E3JWD2), PGTG_10836 (E3KK52)
  (1S,2R)-1-C-(indol-3-yl)glycerol 3-phosphate + L-serine = D-glyceraldehyde 3-phosphate + L-tryptophan + H2O [RHEA:10532]
